Organism: Neisseria cinerea ATCC 14685
Category: Metabolite Pathway / Metabolic
Propagated by homology from SMP0002039

## Genes in the diagram
NEICINOT_04809, NEICINOT_03849

## Compounds and other labels in the diagram
2-trans,5-cis-tetradecadienoyl-CoA; 3,5-tetradecadienoate; 3,5-Tetradecadienoyl-CoA; 3-hydroxy-5-cis-tetradecenoyl-CoA; Acyl-CoA; Coenzyme A; Fatty acid; Hydrogen Ion; Protein; Water

## Description
The process of oleic acid B-oxidation starts with a 2-trans,5-cis-tetradecadienoyl-CoA that can be either be processed by an enoyl-CoA hydratase by interacting with a water molecules resulting in a 3-hydroxy-5-cis-tetradecenoyl-CoA, which can be oxidized in the fatty acid beta-oxidation. On the other hand 2-trans,5-cis-tetradecadienoyl-CoA can become a 3-trans,5-cis-tetradecadienoyl-CoA through a isomerase. This results interact with a water molecule through a acyl-CoA thioesterase resulting in a hydrogen ion, a coenzyme A and a 3,5-tetradecadienoate

Pathway: Oleic Acid Oxidation (SMP0465328)